# Glycosphingolipid biosynthesis - lacto and neolacto series - Miscanthus floridulus
KEGG pathway mflo00601
Organism: Miscanthus floridulus (Eukaryotes > Plants > Monocots > Grass family)
The steps and any description are KEGG's general ones. This genome's genes are matched to them by orthology.
Class: Metabolism > Glycan biosynthesis and metabolism

[Reactions]
Paragloboside => IV4Gala-nLc4-Cer. UDP-D-galactose + Paragloboside <=> UDP + IV4Gala-nLc4-Cer (R11375, EC 2.4.1.228). Catalysed by lactosylceramide 4-alpha-galactosyltransferase: 136490985.
